One subsystem of EMBL GEMs Saccharopolyspora jiangxiensis CGMCC 4 3529, a genome-scale metabolic model of Saccharopolyspora jiangxiensis CGMCC 4 3529: 19 reactions and 29 genes.
The model file names no subsystems; reactions are grouped by the subsystem or pathway that their identifiers have in BiGG, VMH, KEGG or MetaCyc, so a group may be only a fragment of its pathway.

reaction | equation | compartment | EC | gene rule | PMID
Alcohol dehydrogenase (ethanol, NADP) | Ethanol + NADP+ <-> Acetaldehyde + H+ + NADPH | cytosol | 1.1.1.1, 1.1.1.184, 1.1.1.2 | WP_093346412.1 or WP_093356761.1 | -
Enolase | D-Glycerate 2-phosphate <-> H2O + Phosphoenolpyruvate | cytosol | 4.2.1.11 | WP_093349630.1 | -
Pyruvate kinase | ADP + H+ + Phosphoenolpyruvate -> ATP + Pyruvate | cytosol | 2.7.1.40 | WP_093345193.1 or WP_093347295.1 | -
Pyruvate dehydrogenase | CoA + NAD+ + Pyruvate -> Acetyl-CoA + CO2 + NADH | cytosol | 2.3.1.12 | WP_093345265.1 and WP_093347956.1 and WP_093350703.1 | -
Phosphoenolpyruvate synthase | ATP + H2O + Pyruvate -> AMP + 2 H+ + Phosphoenolpyruvate + Phosphate | cytosol | 2.7.9.2 | WP_093350439.1 | -
Glycine-cleavage complex | NAD+ + Dihydrolipolprotein -> H+ + NADH + Lipoylprotein | cytosol | 1.8.1.4 | WP_093345265.1 or (WP_093157192.1 and WP_093347853.1) | -
Hexokinase (D-glucose:ATP) | ATP + D-Glucose -> ADP + D-Glucose 6-phosphate + H+ | cytosol | 2.7.1.2 | WP_093357902.1 | -
Glucose-6-phosphate isomerase | D-Glucose 6-phosphate <-> D-Fructose 6-phosphate | cytosol | 5.3.1.9 | WP_093345943.1 | -
Phosphofructokinase | ATP + D-Fructose 6-phosphate -> ADP + D-Fructose 1,6-bisphosphate + H+ | cytosol | 2.7.1.11 | WP_093346134.1 | -
Fructose-bisphosphate aldolase | D-Fructose 1,6-bisphosphate <-> Dihydroxyacetone phosphate + Glyceraldehyde 3-phosphate | cytosol | 4.1.2.13 | WP_093355694.1 or WP_093358246.1 | -
Triose-phosphate isomerase | Dihydroxyacetone phosphate <-> Glyceraldehyde 3-phosphate | cytosol | 5.3.1.1 | WP_093155464.1 | -
Glyceraldehyde-3-phosphate dehydrogenase | Glyceraldehyde 3-phosphate + NAD+ + Phosphate <-> 3-Phospho-D-glyceroyl phosphate + H+ + NADH | cytosol | 1.2.1.59 | WP_093155462.1 | -
Phosphoglycerate kinase | 3-Phospho-D-glycerate + ATP <-> 3-Phospho-D-glyceroyl phosphate + ADP | cytosol | 2.7.2.3 | WP_093345890.1 | -
Fructose-bisphosphatase | D-Fructose 1,6-bisphosphate + H2O -> D-Fructose 6-phosphate + Phosphate | cytosol | 3.1.3.11 | WP_093349395.1 or WP_093352854.1 | -
PEPCK re | GTP + Oxaloacetate -> CO2 + GDP + Phosphoenolpyruvate | cytosol | 4.1.1.32 | WP_093350463.1 | -
Phosphoglycerate mutase | D-Glycerate 2-phosphate <-> 3-Phospho-D-glycerate | cytosol | 5.4.2.12 | WP_093351987.1 or WP_093353838.1 or WP_093353984.1 or WP_093354094.1 or WP_093354548.1 | -
Glycogen phosphorylase | Glycogen + Phosphate -> D-Glucose 1-phosphate | cytosol | - | WP_093357586.1 | -
Glucose-1-phosphate adenylyltransferase | ATP + D-Glucose 1-phosphate + H+ -> ADPglucose + Diphosphate | cytosol | 2.7.7.27 | - | -
Glycogen synthase (ADPGlc) | ADPglucose -> ADP + Glycogen + H+ | cytosol | 2.4.1.21 | WP_093347891.1 | -

Subsystem: Glycolysis / Gluconeogenesis